One subsystem of 16bestgem Dictyota dichotoma MALE, a genome-scale metabolic model of Dictyota dichotoma: 14 reactions and 20 genes.

1. RXN-17850
   an N-terminal-L-methionyl-L-asparaginyl-[protein] + acetyl-CoA -> an N-terminal-Nα-acetyl-L-methionyl-L-asparaginyl-[protein] + coenzyme A + H+  (cytosol)
   Genes: D_dichotoma_M_contig83_19103_1

2. RXN-17892
   an N-terminal-Nα-acetyl-L-methionyl-L-asparaginyl-[protein] + H2O -> an N-terminal L-asparaginyl-[protein] + N-acetyl-L-methionine  (cytosol)
   Genes: D_dichotoma_M_contig2022_6431_1

3. RXN-17849
   an N-terminal L-asparaginyl-[protein] + H2O -> an N-terminal L-aspartyl-[protein] + ammonium  (cytosol)
   Genes: D_dichotoma_M_contig611_17000_1

4. RXN-17889
   an L-arginyl-[tRNAArg] + an N-terminal L-aspartyl-[protein] -> a tRNAArg + an N-terminal L-arginiyl-L-aspartyl-[protein] + H+  (cytosol)
   Genes: D_dichotoma_M_contig278_9586_1

5. RXN-17851
   an N-terminal-L-methionyl-L-glutaminyl-[protein] + acetyl-CoA -> an N-terminal Nα-acetyl-L-methionyl-L-glutaminyl-[protein] + coenzyme A + H+  (cytosol)
   Genes: D_dichotoma_M_contig83_19103_1

6. RXN-17893
   an N-terminal Nα-acetyl-L-methionyl-L-glutaminyl-[protein] + H2O -> an N-terminal L-glutaminyl-[protein] + N-acetyl-L-methionine  (cytosol)
   Genes: D_dichotoma_M_contig2022_6431_1

7. RXN-17879
   an N-terminal L-glutaminyl-[protein] + H2O -> an N-terminal L-glutamyl-[protein] + ammonium  (cytosol)
   Genes: (D_dichotoma_M_contig1798_5244_1) or (D_dichotoma_M_contig1913_5848_1) or (D_dichotoma_M_contig1913_5848_1 and D_dichotoma_M_contig1913_5849_1)

8. RXN-17888
   an L-arginyl-[tRNAArg] + an N-terminal L-glutamyl-[protein] -> a tRNAArg + an N-terminal L-arginiyl-L-glutamyl-[protein] + H+  (cytosol)
   Genes: D_dichotoma_M_contig278_9586_1

9. RXN-17874
   an N-terminal-L-methionyl-L-cysteinyl-[protein] + H2O -> an N-terminal L-cysteinyl-[protein] + L-methionine  (cytosol)
   Genes: (D_dichotoma_M_contig773_18587_1) or (D_dichotoma_M_contig13_2314_1) or (D_dichotoma_M_contig36_12135_1) or (D_dichotoma_M_contig30_10398_1) or (D_dichotoma_M_contig997_20566_1) or (D_dichotoma_M_contig160_4190_1) or (D_dichotoma_M_contig358_12058_1) or (D_dichotoma_M_contig4772_14822_1) or (D_dichotoma_M_contig627_17170_1) or (D_dichotoma_M_contig431_13912_1) or (D_dichotoma_M_contig160_4190_1 and D_dichotoma_M_contig358_12058_1) or (D_dichotoma_M_contig1238_1880_1 and D_dichotoma_M_contig1238_1883_1) or (D_dichotoma_M_contig1254_1984_1)

10. RXN-17881
   an N-terminal L-cysteinyl-[protein] + hydrogen peroxide -> an N-terminal 3-sulfeno-L-alanyl-[protein] + H2O  (cytosol)

11. RXN-17882
   an N-terminal 3-sulfeno-L-alanyl-[protein] + hydrogen peroxide -> an N-terminal 3-sulfino-L-alanyl-[protein] + H2O  (cytosol)

12. RXN-17883
   an N-terminal 3-sulfino-L-alanyl-[protein] + hydrogen peroxide -> H2O + H+ + an N-terminal 3-sulfo-L-alanyl-[protein]  (cytosol)

13. RXN-17891
   an L-arginyl-[tRNAArg] + an N-terminal 3-sulfo-L-alanyl-[protein] -> a tRNAArg + an N-terminal L-arginiyl-3-sulfo-L-alanyl-[protein] + H+  (cytosol)
   Genes: D_dichotoma_M_contig278_9586_1

14. RXN-17890
   an L-arginyl-[tRNAArg] + an N-terminal 3-sulfino-L-alanyl-[protein] -> a tRNAArg + an N-terminal L-arginiyl-3-sulfino-L-alanyl-[protein] + H+  (cytosol)
   Genes: D_dichotoma_M_contig278_9586_1

Subsystem: Arg/N-end rule pathway (eukaryotic)